MapMan bin: Phytohormone action > signalling peptides > NCRP (non-cysteine-rich-peptide) category > phytosulfokine activity
Species: Punica granatum
Database: MapMan bin assignment (PLAZA 5.0)
Identifier: 11.10.1.2
Parent bin: Phytohormone action > signalling peptides > NCRP (non-cysteine-rich-peptide) category
Child terms with annotated genes: Phytohormone action > signalling peptides > NCRP (non-cysteine-rich-peptide) category > phytosulfokine activity > pythosulfokine precursor polypeptide (PSK) (6); Phytohormone action > signalling peptides > NCRP (non-cysteine-rich-peptide) category > phytosulfokine activity > pythosulfokine peptide receptor (PSKR) (2)

Phytohormone action > signalling peptides > NCRP (non-cysteine-rich-peptide) category > phytosulfokine activity > pythosulfokine precursor polypeptide (PSK) (6):
- PGR004G0933
- PGR004G1125
- PGR042G3192
- PGR102G0577
- PGR119G0348
- PGR142G2395

Phytohormone action > signalling peptides > NCRP (non-cysteine-rich-peptide) category > phytosulfokine activity > pythosulfokine peptide receptor (PSKR) (2):
- PGR044G0811
- PGR083G2473
